L-proline degradation into L-glutamate in Flavobacterium rivulicola

Class: Amino-acid degradation. Proteins placed by automatic annotation (unreviewed entries).

Sub-pathway: L-glutamate from L-proline
Step 2 of 2: L-glutamate gamma-semialdehyde dehydrogenase (EC 1.2.1.88). Genes: pruA (HKT18_06530, A0A7Y3VYT5)
  L-glutamate 5-semialdehyde + NAD(+) + H2O = L-glutamate + NADH + 2 H(+) [RHEA:30235]
